Pathways in cancer - Heterocephalus glaber (naked mole-rat) (part 2 of 2)
KEGG pathway hgl05200
Organism: Heterocephalus glaber (naked mole-rat) (Eukaryotes > Animals > Mammals > Rodents)
The steps and any description are KEGG's general ones. This genome's genes are matched to them by orthology.

Genes
- Mapk9 (101698286): mitogen-activated protein kinase 9 [K04440; EC 2.7.11.24]
- Mapk10 (101712980): mitogen-activated protein kinase 10 [K04440; EC 2.7.11.24]
- Mapk8 (101715259): mitogen-activated protein kinase 8 [K04440; EC 2.7.11.24]
- Rps6ka5 (101712306): ribosomal protein S6 kinase A5 [K04445; EC 2.7.11.1]
- Jak2 (101717708): Janus kinase 2 [K04447; EC 2.7.10.2]
- Jun (101722197): Jun proto-oncogene, AP-1 transcription factor subunit [K04448]
- Tp53 (101701769): tumor protein p53 [K04451]
- Max (101699034): MYC associated factor X [K04453]
- Akt1 (101700695): AKT serine/threonine kinase 1 [K04456; EC 2.7.11.1]
- Akt3 (101701289): AKT serine/threonine kinase 3 [K04456; EC 2.7.11.1]
- Akt2 (101719164): AKT serine/threonine kinase 2 [K04456; EC 2.7.11.1]
- Mecom (101718355): MDS1 and EVI1 complex locus [K04462; EC 2.1.1.367]
- Chuk (101719306): conserved helix-loop-helix ubiquitous kinase [K04467; EC 2.7.11.10]
- Nfkb2 (101714147): nuclear factor kappa B subunit 2 [K04469]
- Rad51 (101715048): RAD51 recombinase [K04482]
- Tcf7l1 (101699909): transcription factor 7 like 1 [K04490]
- Tcf7l2 (101710380): transcription factor 7 like 2 [K04491]
- Lef1 (101711023): lymphoid enhancer binding factor 1 [K04492]
- 101701512: C-terminal-binding protein 2-like [K04496; EC 1.1.1.428]
- Ctbp2 (101703892): C-terminal binding protein 2 [K04496; EC 1.1.1.428]
- Ctbp1 (101720982): C-terminal binding protein 1 [K04496; EC 1.1.1.428]
- LOC101723949 (101723949): C-terminal-binding protein 2 [K04496; EC 1.1.1.428]
- Ep300 (101711512): E1A binding protein p300 [K04498; EC 2.3.1.48]
- Crebbp (101714025): CREB binding protein [K04498; EC 2.3.1.48]
- Smad2 (101714203): SMAD family member 2 [K04500]
- Smad4 (101703764): SMAD family member 4 [K04501]
- Ccnd1 (101712621): cyclin D1 [K04503]
- 101706229: peroxisome proliferator-activated receptor delta-like [K04504]
- Ppard (101722175): peroxisome proliferator activated receptor delta [K04504]
- 101726439: peroxisome proliferator-activated receptor delta-like [K04504]
- Rhoa (101710109): ras homolog family member A [K04513]
- Rock1 (101710589): Rho associated coiled-coil containing protein kinase 1 [K04514; EC 2.7.11.39]
- Camk2d (101711305): calcium/calmodulin dependent protein kinase II delta [K04515; EC 2.7.11.17]
- Camk2g (101713923): calcium/calmodulin dependent protein kinase II gamma [K04515; EC 2.7.11.17]
- Camk2b (101718749): calcium/calmodulin dependent protein kinase II beta [K04515; EC 2.7.11.17]
- Camk2a (101722229): calcium/calmodulin dependent protein kinase II alpha [K04515; EC 2.7.11.17]
- Gnb1 (101703108): G protein subunit beta 1 [K04536]
- Gnb2 (101711479): G protein subunit beta 2 [K04537]
- Gnb4 (101714761): G protein subunit beta 4 [K04538]
- Gnb5 (101698655): G protein subunit beta 5 [K04539]
- Gng3 (101726057): G protein subunit gamma 3 [K04540]
- Gng4 (101696772): G protein subunit gamma 4 [K04541]
- Gng5 (101718403): G protein subunit gamma 5 [K04542]
- Gng7 (101711281): G protein subunit gamma 7 [K04543]
- Gng8 (106007571): G protein subunit gamma 8 [K04544]
- Gng10 (106007577): guanine nucleotide-binding protein G(I)/G(S)/G(O) subunit gamma-10 [K04545]
- Gng11 (101721082): G protein subunit gamma 11 [K04546]
- Gng13 (101709292): G protein subunit gamma 13 [K04547]
- Gngt1 (101720513): G protein subunit gamma transducin 1 [K04548]
- Gngt2 (101721190): G protein subunit gamma transducin 2 [K04549]
- Bcl2l1 (101713410): BCL2 like 1 [K04570]
- 101720105: bcl-2-like protein 1 [K04570]
- Gnai2 (101698645): G protein subunit alpha i2 [K04630]
- Gnai1 (101702965): G protein subunit alpha i1 [K04630]
- Gnai3 (101703043): G protein subunit alpha i3 [K04630]
- 101705689: guanine nucleotide-binding protein G(s) subunit alpha isoforms short [K04632]
- Gnas (101716905): GNAS complex locus [K04632]
- Gnaq (101715420): G protein subunit alpha q [K04634]
- Gna11 (101722520): G protein subunit alpha 11 [K04635]
- Gna13 (101719378): G protein subunit alpha 13 [K04639]
- Bmp4 (101711207): bone morphogenetic protein 4 [K04662]
- Tgfbr1 (101718090): transforming growth factor beta receptor 1 [K04674; EC 2.7.11.30]
- Sp1 (101697506): Sp1 transcription factor [K04684]
- Cdkn2b (101701062): cyclin-dependent kinase inhibitor 2B [K04685]
- Ifng (101700722): interferon gamma [K04687]
- Rps6kb2 (101702911): ribosomal protein S6 kinase B2 [K04688; EC 2.7.11.1]
- Rps6kb1 (101724077): ribosomal protein S6 kinase B1 [K04688; EC 2.7.11.1]
- Stat3 (101721899): signal transducer and activator of transcription 3 [K04692]
- Pim1 (101706236): Pim-1 proto-oncogene, serine/threonine kinase [K04702; EC 2.7.11.1]
- Cbl (101710004): Cbl proto-oncogene [K04707; EC 2.3.2.27]
- Xiap (101715865): X-linked inhibitor of apoptosis [K04725; EC 2.3.2.27]
- Bid (101710493): BH3 interacting domain death agonist [K04726]
- LOC101722472 (101722472): BH3 interacting domain death agonist [K04726]
- Nfkbia (101709256): NFKB inhibitor alpha [K04734]
- Rela (101716738): RELA proto-oncogene, NF-kB subunit [K04735]
- Il3ra (101696721): interleukin 3 receptor subunit alpha [K04737]
- LOC101698455 (101698455): cytokine receptor common subunit beta-like [K04738]
- Csf2rb (101698831): cytokine receptor common subunit beta [K04738]
- Il6r (101704925): interleukin 6 receptor [K05055]
- Il6st (101703833): interleukin 6 signal transducer [K05060]
- Csf3r (101723599): colony stimulating factor 3 receptor [K05061]
- Il12rb1 (101702338): interleukin 12 receptor subunit beta 1 [K05063]
- Il12rb2 (101717608): interleukin 12 receptor subunit beta 2 [K05064]
- Il23r (101697943): interleukin 23 receptor [K05065]
- Csf2ra (101702638): granulocyte-macrophage colony-stimulating factor receptor subunit alpha-like [K05066]
- Il5ra (101701153): interleukin 5 receptor subunit alpha [K05067]
- Il2ra (101696651): interleukin 2 receptor subunit alpha [K05068]
- Il2rb (101726369): interleukin 2 receptor subunit beta [K05069]
- Il2rg (101715243): interleukin 2 receptor subunit gamma [K05070]
- Il4r (101704138): interleukin 4 receptor [K05071]
- Il7r (101710077): interleukin 7 receptor [K05072]
- Il15ra (101721276): interleukin 15 receptor subunit alpha [K05074]
- Il13ra1 (101723721): interleukin 13 receptor subunit alpha 1 [K05076]
- Epor (101710668): erythropoietin receptor [K05079]
- Erbb2 (101705227): erb-b2 receptor tyrosine kinase 2 [K05083; EC 2.7.10.1]
- Igf1r (101710224): insulin like growth factor 1 receptor [K05087; EC 2.7.10.1]
- Pdgfrb (101721151): platelet derived growth factor receptor beta [K05089; EC 2.7.10.1]
- Csf1r (101719513): colony stimulating factor 1 receptor [K05090; EC 2.7.10.1]
- Kit (101726400): KIT proto-oncogene receptor tyrosine kinase [K05091; EC 2.7.10.1]
- Flt3 (101713724): fms related tyrosine kinase 3 [K05092; EC 2.7.10.1]
- Fgfr2 (101709077): fibroblast growth factor receptor 2 [K05093; EC 2.7.10.1]
- Fgfr3 (101711651): fibroblast growth factor receptor 3 [K05094; EC 2.7.10.1]
- Fgfr4 (101700214): fibroblast growth factor receptor 4 [K05095; EC 2.7.10.1]
- Flt4 (101702013): fms related tyrosine kinase 4 [K05097; EC 2.7.10.1]
- Met (101725772): MET proto-oncogene, receptor tyrosine kinase [K05099; EC 2.7.10.1]
- Alk (101703312): anaplastic lymphoma receptor tyrosine kinase [K05119; EC 2.7.10.1]
- Ret (101717565): ret proto-oncogene [K05126; EC 2.7.10.1]
- Ifnar1 (101724158): interferon alpha and beta receptor subunit 1 [K05130]
- Ifnar2 (101722391): interferon alpha and beta receptor subunit 2 [K05131]
- Ifngr1 (101709169): interferon gamma receptor 1 [K05132]
- Ifngr2 (101724858): interferon gamma receptor 2 [K05133]
- Il6 (101702602): interleukin 6 [K05405]
- Il12a (101701392): interleukin 12A [K05406]
- LOC101697163 (101697163): interferon alpha-4-like [K05414]
- Il12b (101701309): interleukin 12B [K05425]
- Il23a (101707902): interleukin 23 subunit alpha [K05426]
- 101707924: eukaryotic translation initiation factor 1A, X-chromosomal-like [K05426]
- Il5 (101719528): interleukin 5 [K05428]
- Il2 (101720581): interleukin 2 [K05429]
- Il4 (101706414): interleukin 4 [K05430]
- Il7 (101713773): interleukin 7 [K05431]
- Il15 (101718208): interleukin 15 [K05433]
- Il13 (101718152): interleukin 13 [K05435]
- Vegfa (101702403): vascular endothelial growth factor A [K05448]
- Vegfc (101719504): vascular endothelial growth factor C [K05449]
- Vegfd (101726005): vascular endothelial growth factor D [K05449]
- Flt3lg (101698597): fms related tyrosine kinase 3 ligand [K05454]
- Igf1 (101707684): insulin like growth factor 1 [K05459]
- Hgf (101707056): hepatocyte growth factor [K05460]
- Kitlg (101697092): KIT ligand [K05461]
- Lamc1 (101720256): laminin, gamma 1 [K05635]
- Lamb1 (101700233): laminin, beta 1 [K05636]
- Lama1 (101717328): laminin, alpha 1/2 [K05637]
- Lama2 (101725515): laminin, alpha 1/2 [K05637]
- Nfe2l2 (101698153): nuclear factor, erythroid 2 like 2 [K05638]
- Cdh1 (101719565): cadherin 1 [K05689]
- Ctnna2 (101714477): catenin alpha 2 [K05691]
- Ctnna1 (101715878): catenin alpha 1 [K05691]
- Ctnna3 (101724879): catenin alpha 3 [K05691]
- Fn1 (101718570): fibronectin 1 [K05717]
- Itgb1 (101711253): integrin subunit beta 1 [K05719]
- Ptk2 (101711587): protein tyrosine kinase 2 [K05725; EC 2.7.10.2]
- Plcb4 (101696454): phospholipase C beta 4 [K05858; EC 3.1.4.11]
- Plcb3 (101697744): phospholipase C beta 3 [K05858; EC 3.1.4.11]
- Plcb2 (101708380): phospholipase C beta 2 [K05858; EC 3.1.4.11]
- Plcb1 (101725860): phospholipase C beta 1 [K05858; EC 3.1.4.11]
- Plcg2 (101715321): phospholipase C gamma 2 [K05859; EC 3.1.4.11]
- Dll1 (101698853): delta [K06051]
- Dll4 (101721317): delta [K06051]
- Dll3 (101725599): delta [K06051]
- Jag1 (101701202): jagged 1 [K06052]
- Hes1 (101697897): hes family bHLH transcription factor 1 [K06054]
- Hes5 (101724400): hes family bHLH transcription factor 5 [K06055]
- Hdac2 (101712029): histone deacetylase 2 [K06067; EC 3.5.1.98]
- Hdac1 (101715102): histone deacetylase 1 [K06067; EC 3.5.1.98]
- Ptch1 (101711146): patched 1 [K06225]
- Smo (101710259): smoothened, frizzled class receptor [K06226]
- Sufu (101724636): SUFU negative regulator of hedgehog signaling [K06229]
- Gli3 (101703904): GLI family zinc finger 3 [K06230]
- Hhip (101724427): hedgehog interacting protein [K06231]
- Col4a3 (101709004): collagen type IV alpha 3 chain [K06237]
- Col4a5 (101709338): collagen type IV alpha 5 chain [K06237]
- Col4a4 (101709839): collagen type IV alpha 4 chain [K06237]
- Col4a6 (101710396): collagen type IV alpha 6 chain [K06237]
- Col4a1 (101718501): collagen type IV alpha 1 chain [K06237]
- Col4a2 (101721657): collagen type IV alpha 2 chain [K06237]
- Lama5 (101708732): laminin, alpha 3/5 [K06240]
- Lama3 (101709176): laminin, alpha 3/5 [K06240]
- Lama4 (101716530): laminin, alpha 4 [K06241]
- Lamb2 (101706277): laminin, beta 2 [K06243]
- Lamb3 (101713053): laminin, beta 3 [K06244]
- Lamb4 (101699161): laminin, beta 4 [K06245]
- Lamc2 (101719910): laminin, gamma 2 [K06246]
- Lamc3 (101697108): laminin, gamma 3 [K06247]
- Itga2b (101714332): integrin subunit alpha 2b [K06476]
- Itga2 (101702532): integrin subunit alpha 2 [K06481]
- Itga3 (101699399): integrin subunit alpha 3 [K06482]
- Itga6 (101705215): integrin subunit alpha 6 [K06485]
- Itgav (101717672): integrin subunit alpha V [K06487]
- Rb1 (101703701): RB transcriptional corepressor 1 [K06618]
- Abl1 (101724428): ABL proto-oncogene 1, non-receptor tyrosine kinase [K06619; EC 2.7.10.2]
- E2f3 (101698963): E2F transcription factor 3 [K06620]
- Cdkn1b (101698721): cyclin dependent kinase inhibitor 1B [K06624]
- Cdkn1a (101710552): cyclin dependent kinase inhibitor 1A [K06625]
- Ccne2 (101701725): cyclin E2 [K06626]
- Ccne1 (101711961): cyclin E1 [K06626]
- Ccna2 (101717784): cyclin A2 [K06627]
- Ccna1 (101718933): cyclin A1 [K06627]
- Mdm2 (101724821): MDM2 proto-oncogene [K06643; EC 2.3.2.27]
- Dcc (101705571): deleted in colorectal carcinoma [K06765]
- Foxo1 (101707441): forkhead box O1 [K07201]
- Mtor (101725626): mechanistic target of rapamycin [K07203; EC 2.7.11.1]
- Ikbkb (101711077): inhibitor of nuclear factor kappa B kinase subunit beta [K07209; EC 2.7.11.10]
- Ikbkg (101712077): inhibitor of nuclear factor kappa B kinase subunit gamma [K07210]
- Slc2a1 (101697875): solute carrier family 2 member 1 [K07299]
- Gnb3 (101718903): G protein subunit beta 3 [K07825]
- Gng2 (101719408): G protein subunit gamma 2 [K07826]
- Kras (101718997): KRAS proto-oncogene, GTPase [K07827]
- Nras (101719269): neuroblastoma RAS viral oncogene homolog [K07828]
- Rala (101706563): RAS like proto-oncogene A [K07834]
- Ralb (101699253): RAS like proto-oncogene B [K07835]
- Rac2 (101725000): ras-related C3 botulinum toxin substrate 2 (rho family, small GTP binding protein Rac2) [K07860]
- Rac3 (101723777): ras-related C3 botulinum toxin substrate 3 (rho family, small GTP binding protein Rac3) [K07861]
- Rassf5 (101697054): Ras association domain family member 5 [K08015]
- Adcy1 (101711366): adenylate cyclase 1 [K08041; EC 4.6.1.1]
- Adcy2 (101718304): adenylate cyclase 2 [K08042; EC 4.6.1.1]
- Adcy3 (101713887): adenylate cyclase 3 [K08043; EC 4.6.1.1]
- Adcy4 (101719464): adenylate cyclase 4 [K08044; EC 4.6.1.1]
- Adcy5 (101702436): adenylate cyclase 5 [K08045; EC 4.6.1.1]
- Adcy6 (101698189): adenylate cyclase 6 [K08046; EC 4.6.1.1]
- Adcy7 (101712483): adenylate cyclase 7 [K08047; EC 4.6.1.1]
- Adcy8 (101698293): adenylate cyclase 8 [K08048; EC 4.6.1.1]
- Adcy9 (101714605): adenylate cyclase 9 [K08049; EC 4.6.1.1]
- Hif1a (101715845): hypoxia inducible factor 1 alpha subunit [K08268]
- Runx1 (101705852): runt related transcription factor 1 [K08367]
- Lpar5 (101716148): lysophosphatidic acid receptor 5 [K08390]
- Rxra (101723948): retinoid X receptor alpha [K08524]
- Rxrb (101723696): retinoid X receptor beta [K08525]
- Rxrg (101716819): retinoid X receptor gamma [K08526]
- Rara (101722948): retinoic acid receptor alpha [K08527]
- Rarb (101724485): retinoic acid receptor beta [K08528]
- Pparg (101711078): peroxisome proliferator activated receptor gamma [K08530]
- Esr1 (101715977): estrogen receptor 1 [K08550]
- Esr2 (101708704): estrogen receptor 2 [K08551]
- Ar (101708094): androgen receptor [K08557]
- Birc5 (101703201): baculoviral IAP repeat containing 5 [K08731]
- Ralgds (101700047): ral guanine nucleotide dissociation stimulator [K08732]
- Appl1 (101703342): adaptor protein, phosphotyrosine interacting with PH domain and leucine zipper 1 [K08733]
- Mlh1 (101698546): mutL homolog 1 [K08734]
- Msh2 (101706924): mutS homolog 2 [K08735]
- Msh3 (101700364): mutS homolog 3 [K08736]
- Msh6 (101708261): mutS homolog 6 [K08737]
- 101697060: cytochrome c [K08738]
- 101698192: cytochrome c [K08738]
- 101700356: cytochrome c [K08738]
- 101704529: cytochrome c [K08738]
- 101704956: cytochrome c [K08738]
- 101706454: cytochrome c [K08738]
- 101711005: cytochrome c [K08738]
- 101713105: cytochrome c [K08738]
- Cycs (101718508): cytochrome c [K08738]
- 101721536: cytochrome c [K08738]
- 101723798: cytochrome c [K08738]
- 101724567: cytochrome c [K08738]
- Ralbp1 (101711056): ralA binding protein 1 [K08773]
- Tgfa (101723712): transforming growth factor alpha [K08774]
- Brca2 (101698015): BRCA2, DNA repair associated [K08775]
- Dapk2 (101708121): death associated protein kinase 2 [K08803; EC 2.7.11.1]
- Dapk3 (101716355): death associated protein kinase 3 [K08803; EC 2.7.11.1]
- Dapk1 (101723905): death associated protein kinase 1 [K08803; EC 2.7.11.1]
- Pim2 (101712508): Pim-2 proto-oncogene, serine\/threonine kinase [K08806; EC 2.7.11.1]
- Araf (101723157): A-Raf proto-oncogene, serine/threonine kinase [K08845; EC 2.7.11.1]
- Bcr (101716702): BCR, RhoGEF and GTPase activating protein [K08878; EC 2.7.11.1]
- Cebpa (101726330): CCAAT\/enhancer binding protein alpha [K09055]
- Hey1 (101711615): hes related family bHLH transcription factor with YRPW motif 1 [K09091]
- Heyl (101713703): hes related family bHLH transcription factor with YRPW motif-like [K09091]
- Hey2 (101716129): hes related family bHLH transcription factor with YRPW motif 2 [K09091]
- Epas1 (101701434): endothelial PAS domain protein 1 [K09095]
- Arnt (101717560): aryl hydrocarbon receptor nuclear translocator [K09097]
- Ncoa1 (101726578): nuclear receptor coactivator 1 [K09101; EC 2.3.1.48]
- Ccdc6 (101721767): coiled-coil domain-containing protein 6 [K09288]
- Ncoa4 (101707977): nuclear receptor coactivator 4 [K09289]
- Tpm3 (101701017): tropomyosin 3 [K09290]
- LOC101713035 (101713035): tropomyosin alpha-3 chain [K09290]
- Tpr (101706333): translocated promoter region, nuclear basket protein [K09291]
- Tfg (101716893): protein TFG [K09292]
- Pax8 (101708397): paired box 8 [K09293]
- Nkx3-1 (101702066): NK3 homeobox 1 [K09348]
- E2f2 (101711793): E2F transcription factor 2 [K09389]
- Spi1 (101707724): Spi-1 proto-oncogene [K09438]
- Mitf (101719272): melanogenesis associated transcription factor [K09455]
- Hsp90b1 (101704175): heat shock protein 90 beta family member 1 [K09487]
- Egln2 (101704717): egl-9 family hypoxia inducible factor 2 [K09592; EC 1.14.11.29]
- Egln1 (101709882): egl-9 family hypoxia inducible factor 1 [K09592; EC 1.14.11.29]
- Egln3 (101718787): egl-9 family hypoxia inducible factor 3 [K09592; EC 1.14.11.29]
- Agt (101717217): angiotensinogen [K09821]
- Traf4 (101716536): TNF receptor associated factor 4 [K09848]
- Traf5 (101704164): TNF receptor associated factor 5 [K09849]
- Rassf1 (101707605): Ras association domain family member 1 [K09850]
- Cxcl8 (101707734): C-X-C motif chemokine ligand 8 [K10030]
- Cxcl12 (101722912): C-X-C motif chemokine ligand 12 [K10031]
- Runx1t1 (101707177): CBFA2/RNUX1 translocation partner 1 [K10053]
- Pml (101707749): promyelocytic leukemia [K10054; EC 2.3.2.-]
- Zbtb16 (101714671): zinc finger and BTB domain containing 16 [K10055]
- Jup (101705595): junction plakoglobin [K10056]
- Pmaip1 (106010564): phorbol-12-myristate-13-acetate-induced protein 1 [K10131]
- Bbc3 (101714844): BCL2 binding component 3 [K10132]
- Ddb2 (101715591): damage specific DNA binding protein 2 [K10140]
- Ccnd2 (101721480): cyclin D2 [K10151]
- Ccnd3 (101708062): cyclin D3 [K10152]
- Keap1 (101718777): kelch like ECH associated protein 1 [K10456]
- Zbtb17 (101710815): zinc finger and BTB domain containing 17 [K10500]
- Ptch2 (101703499): patched 2 [K11101]
- Tert (101706965): telomerase reverse transcriptase [K11126; EC 2.7.7.49]
- Jak1 (101710283): Janus kinase 1 [K11217; EC 2.7.10.2]
- Jak3 (101715472): Janus kinase 3 [K11218; EC 2.7.10.2]
- Stat1 (101718902): signal transducer and activator of transcription 1 [K11220]
- Stat2 (101707295): signal transducer and activator of transcription 2 [K11221]
- Stat4 (101718558): signal transducer and activator of transcription 4 [K11222]
- Stat5b (101722721): signal transducer and activator of transcription 5B [K11224]
- Stat6 (101725744): signal transducer and activator of transcription 6 [K11225]
- Ncoa3 (101708253): nuclear receptor coactivator 3 [K11256; EC 2.3.1.48]
- Ptgs2 (101704771): prostaglandin-endoperoxide synthase 2 [K11987; EC 1.14.99.1]
- Shh (101719896): sonic hedgehog [K11988]
- Arhgef1 (101721865): Rho guanine nucleotide exchange factor 1 [K12330]
- Arhgef11 (101726165): Rho guanine nucleotide exchange factor 11 [K12331]
- Rasgrp2 (101714183): RAS guanyl releasing protein 2 [K12361]
- Rasgrp3 (101717811): RAS guanyl releasing protein 3 [K12362]
- Rasgrp4 (101708596): RAS guanyl releasing protein 4 [K12363]
- Nos2 (101699617): nitric oxide synthase 2 [K13241; EC 1.14.13.39]
- Tgfb1 (101704230): transforming growth factor beta 1 [K13375]
- Tgfb2 (101707457): transforming growth factor beta 2 [K13376]
- Tgfb3 (101712904): transforming growth factor beta 3 [K13377]
- Igf2 (101720309): insulin like growth factor 2 [K13769]
- Bak1 (101707336): BCL2 antagonist/killer 1 [K14021]
- Eml4 (101715651): echinoderm microtubule associated protein like 4 [K15420]
- Arnt2 (101715821): aryl hydrocarbon receptor nuclear translocator 2 [K15589]
- Birc2 (101718804): baculoviral IAP repeat containing 2 [K16060]
- Birc3 (101719143): baculoviral IAP repeat containing 3 [K16060]
- Birc7 (101709798): baculoviral IAP repeat containing 7 [K16061]
- Bcl2l11 (101721800): BCL2 like 11 [K16341]
- Edn1 (101724063): endothelin 1 [K16366]
- Gli1 (101717488): GLI family zinc finger 1 [K16797]
- Gli2 (101697659): GLI family zinc finger 2 [K16798]
- Vegfb (101700074): vascular endothelial growth factor B [K16858]
- Pgf (101725085): placental growth factor [K16859]
- Pdgfb (101698830): platelet derived growth factor subunit B [K17386]
- Rock2 (101724195): Rho associated coiled-coil containing protein kinase 2 [K17388; EC 2.7.11.39]
- E2f1 (101717980): E2F transcription factor 1 [K17454]
- Fgf1 (101717777): fibroblast growth factor 1 [K18496]
- Fgf2 (101720583): fibroblast growth factor 2 [K18497]
- Kif7 (101702427): kinesin family member 7 [K18806]
- Plekhg5 (101702499): pleckstrin homology and RhoGEF domain containing G5 [K19464]
- Prkcb (101722702): protein kinase C beta [K19662; EC 2.7.11.13]
- Prkcg (101698346): protein kinase C gamma [K19663; EC 2.7.11.13]
- Notch2 (101712759): Notch 2 [K20994]
- Notch3 (101722220): Notch 3 [K20995]
- Notch4 (101708407): Notch 4 [K20996]
- Bmp2 (101723419): bone morphogenetic protein 2 [K21283]
- Jag2 (101696431): jagged-2 [K21635]
- Txnrd1 (101700382): thioredoxin reductase 1 [K22182; EC 1.8.1.9]
- Txnrd3 (101701885): thioredoxin reductase 3 [K22182; EC 1.8.1.9]
- Txnrd2 (101718079): thioredoxin reductase 2 [K22182; EC 1.8.1.9]
- Fgf23 (101713698): fibroblast growth factor 23 [K22428]
- Fgf21 (101717974): fibroblast growth factor 21 [K22429]
- Fgf19 (101710827): fibroblast growth factor 19 [K22603]
- Smad3 (101713378): SMAD family member 3 [K23605]
- 101696396: glutathione S-transferase P [K23790; EC 2.5.1.18]
- Gstp1 (101712988): glutathione S-transferase P [K23790; EC 2.5.1.18]
